# gyrate atrophy pathway

Organism: Ictidomys tridecemlineatus
Source: Rat Genome Database Pathway Ontology annotations
Evidence codes: ISO sequence orthology

A progressive atrophy of the choroid and retina resulting from alterations in amino acid metabolic pathways involving ornithine aminotransferase enzyme.

Genes annotated directly: ISO from SMPDB (19):
Rars2, Prodh, P4ha3, Dao, Oat, Gamt, Pycr2, Otc, Eprs1, Nos1, Slc25a15, Ckb, Ass1, Aldh4a1, Gatm, Asl, Got1, Cps1, Glud1

Identifier: PW:0001807
Parent terms: is a sensory system disease pathway
